C5-Branched dibasic acid metabolism - Azospirillum ramasamyi
KEGG pathway azm00660
Organism: Azospirillum ramasamyi (Prokaryotes > Bacteria > Alphaproteobacteria > Azospirillum)
Derived from the reference map by orthology, which does not show that the pathway is active here.
Class: Metabolism > Carbohydrate metabolism

Isoleucine biosynthesis, pyruvate => 2-oxobutanoate (module M00535, partly present):
1) Pyruvate => (R)-2-Methylmalate. Reaction R07399. No gene is listed for this step.
2) (R)-2-Methylmalate <=> 2-Methylmaleate. (R)-2-Methylmalate <=> 2-Methylmaleate + H2O (R03896, EC 4.2.1.35). Catalysed by 3-isopropylmalate/(R)-2-methylmalate dehydratase large subunit: DM194_19900, leuC (DM194_15685), leuC (DM194_09225); 3-isopropylmalate/(R)-2-methylmalate dehydratase small subunit: DM194_19895, leuD (DM194_15680), leuD (DM194_02640).
3) 2-Methylmaleate <=> D-erythro-3-Methylmalate. 2-Methylmaleate + H2O <=> D-erythro-3-Methylmalate (R03898, EC 4.2.1.35). Catalysed by 3-isopropylmalate/(R)-2-methylmalate dehydratase large subunit: DM194_19900, leuC; 3-isopropylmalate/(R)-2-methylmalate dehydratase small subunit: DM194_19895, leuD.
4) D-erythro-3-Methylmalate <=> 2-Oxobutanoate. 2-Oxobutanoate + CO2 + NADH + H+ <=> D-erythro-3-Methylmalate + NAD+ (R00994, EC 1.1.1.85). Catalysed by 3-isopropylmalate dehydrogenase: leuB (DM194_02645).

Further reactions:
Pyruvate => Parapyruvate. Parapyruvate <=> 2 Pyruvate (R00008, EC 4.1.3.17). Catalysed by 4-hydroxy-4-methyl-2-oxoglutarate aldolase: DM194_08755, DM194_01055.
Pyruvate => (S)-2-Acetolactate. (S)-2-Acetolactate + CO2 <=> 2 Pyruvate (R00226, EC 2.2.1.6). Catalysed by acetolactate synthase I/II/III large subunit: DM194_08165, DM194_18435; acetolactate synthase I/III small subunit: DM194_08160.
Itaconate <=> Itaconyl-CoA. ATP + Itaconate + CoA <=> ADP + Orthophosphate + Itaconyl-CoA (R02404, EC 6.2.1.5). Catalysed by succinyl-CoA synthetase alpha subunit: DM194_16045, DM194_00575; succinyl-CoA synthetase beta subunit: DM194_16040, DM194_00580.
(3S)-Citramalyl-CoA <=> Pyruvate. (3S)-Citramalyl-CoA <=> Acetyl-CoA + Pyruvate (R00237, EC 4.1.3.25). Catalysed by (S)-citramalyl-CoA lyase: DM194_21445.
